UDP-alpha-D-glucuronate biosynthesis in Neodrepanis coruscans

Class: Nucleotide-sugar biosynthesis. Proteins placed by automatic annotation (unreviewed entries).

Sub-pathway: UDP-alpha-D-glucuronate from UDP-alpha-D-glucose
Step 1 of 1: UDP-glucose 6-dehydrogenase (EC 1.1.1.22). Genes: Ugdh (NEOCOR_R02902, A0A7L2RLG4)
  UDP-alpha-D-glucose + 2 NAD(+) + H2O = UDP-alpha-D-glucuronate + 2 NADH + 3 H(+) [RHEA:23596]
